# RNA biosynthesis > RNA polymerase II-dependent transcription > transcription co-activation > SAGA complex > SPT recruitment module > assembly platform component TRA1

Organism: Vanilla planifolia
Source: MapMan bin assignment (PLAZA 5.0)

Genes assigned to this bin (3):
- HPP92_000393
- HPP92_000450
- HPP92_000451

Identifier: 15.3.4.3.3.1
Parent bin: RNA biosynthesis > RNA polymerase II-dependent transcription > transcription co-activation > SAGA complex > SPT recruitment module
